KDO(2)-lipid A biosynthesis in Roseateles depolymerans

Class: Glycolipid biosynthesis. Proteins placed by automatic annotation (unreviewed entries).

Other members. Genes: acpP (RD2015_4022, A0A0U3LTT3)
